# alpha-Linolenic acid metabolism - Shigella dysenteriae 1617 (serotype 1)
KEGG pathway sdz00592
Organism: Shigella dysenteriae 1617 (serotype 1) (Prokaryotes > Bacteria > Enterobacteria > Shigella)
Derived from the reference map by orthology, which does not show that the pathway is active here.
Class: Metabolism > Lipid metabolism

## Reactions
3-Oxo-OPC8-CoA => OPC6-CoA. OPC6-CoA + Acetyl-CoA <=> CoA + 3-Oxo-OPC8-CoA (R07891, EC 2.3.1.16). Catalysed by acetyl-CoA acyltransferase: Asd1617_03418, Asd1617_05123.
3-Oxo-OPC6-CoA => OPC4-CoA. OPC4-CoA + Acetyl-CoA <=> CoA + 3-Oxo-OPC6-CoA (R07895, EC 2.3.1.16). Catalysed by acetyl-CoA acyltransferase: Asd1617_03418, Asd1617_05123.
3-Oxo-OPC4-CoA => (+)-7-Isojasmonic acid CoA. (+)-7-Isojasmonic acid CoA + Acetyl-CoA <=> CoA + 3-Oxo-OPC4-CoA (R07899, EC 2.3.1.16). Catalysed by acetyl-CoA acyltransferase: Asd1617_03418, Asd1617_05123.
Phosphatidylcholine => (9Z,12Z,15Z)-Octadecatrienoic acid. Phosphatidylcholine + H2O <=> 1-Acyl-sn-glycero-3-phosphocholine + (9Z,12Z,15Z)-Octadecatrienoic acid (R07859, EC 3.1.1.4). Catalysed by phospholipase A1/A2: Asd1617_05146.
Phosphatidylcholine => (9Z,12Z,15Z)-Octadecatrienoic acid. Phosphatidylcholine + H2O <=> 2-Acyl-sn-glycero-3-phosphocholine + (9Z,12Z,15Z)-Octadecatrienoic acid (R07860, EC 3.1.1.32). Catalysed by phospholipase A1/A2: Asd1617_05146.
